Arginine biosynthesis in Gynuella sunshinyii YC6258

Genome GCF_000940805.1 (Gammaproteobacteria); 12 of 12 orthologous groups present.

- ArgA, N-acetylglutamate synthase (COG1246; EC 2.3.1.1): YC6258_RS06750 (WP_245627017.1, 438 aa), YC6258_RS07245 (WP_044616422.1, 141 aa), YC6258_RS09555 (WP_044616790.1, 146 aa), YC6258_RS15345 (WP_044617762.1, 151 aa), YC6258_RS15820 (WP_044617831.1, 144 aa), YC6258_RS15925 (WP_044617849.1, 162 aa), YC6258_RS19125 (WP_044618343.1, 169 aa), YC6258_RS20400 (WP_044618559.1, 166 aa), YC6258_RS23160 (WP_052830526.1, 139 aa)
- ArgJ, Glutamate N-acetyltransferase (ornithine transacetylase) (COG1364; EC 2.3.1.1;EC 2.3.1.35): YC6258_RS10605 (WP_044616966.1, 407 aa)
- ArgB, N-acetylglutamate kinase (COG0548; EC 2.7.2.8): YC6258_RS04740 (WP_044616025.1, 303 aa), YC6258_RS06750 (WP_245627017.1, 438 aa)
- ArgC, N-acetyl-gamma-glutamylphosphate reductase (COG0002; EC 1.2.1.38): YC6258_RS10475 (WP_044616945.1, 315 aa)
- ArgD, Acetylornithine aminotransferase (COG0160; EC 2.6.1.11): YC6258_RS01340 (WP_044615449.1, 431 aa), YC6258_RS13745 (WP_044617488.1, 435 aa), YC6258_RS15000 (WP_044620068.1, 423 aa), YC6258_RS15370 (WP_044617766.1, 475 aa)
- ArgD, Acetylornithine aminotransferase (COG4992; EC 2.6.1.11;EC 2.6.1.17): YC6258_RS23095 (WP_044618982.1, 876 aa), YC6258_RS25255 (WP_044619337.1, 405 aa)
- ArgE, Acetylornithine deacetylase (COG0624; EC 3.5.1.16): YC6258_RS06035 (WP_245627014.1, 416 aa), YC6258_RS21195 (WP_044618686.1, 375 aa), YC6258_RS23740 (WP_044619086.1, 424 aa)
- CarA, Carbamoylphosphate synthase small subunit (COG0505; EC 6.3.5.5): YC6258_RS01270 (WP_044615435.1, 375 aa)
- CarB, Carbamoylphosphate synthase large subunit (COG0458; EC 6.3.5.5): YC6258_RS01275 (WP_044615436.1, 1070 aa)
- ArgF, Ornithine carbamoyltransferase (COG0078; EC 2.1.3.3): YC6258_RS10765 (WP_044616994.1, 305 aa)
- ArgG, Argininosuccinate synthase (COG0137; EC 6.3.4.5): YC6258_RS20305 (WP_044618541.1, 445 aa)
- ArgH, Argininosuccinate lyase (COG0165; EC 4.3.2.1): YC6258_RS06630 (WP_044616322.1, 461 aa)
